Organism: Oryza minuta

Inferred computationally, by protein orthology, from the curated rice pathway; names of forms and residue numbers follow that pathway's proteins.

Steps:

Step 1: zeaxanthin+O2->crocetin dialdehyde+hydroxy-beta-cyclocitral
Inputs: zeaxanthin + O2
Outputs: crocetin dialdehyde + hydroxy-beta-cyclocitral
Takes place in: cytosol
Enzyme or catalyst: Homologues of zeaxanthin cleavage dioxygenase (LOC_OS10G08980.1)
Where:
  Homologues of zeaxanthin cleavage dioxygenase (LOC_OS10G08980.1) = any of MiLcomp142654_c0_seq2, MiLcomp134925_c0_seq1, MiLcomp131333_c0_seq5, MiLcomp3729_c0_seq1, MiLcomp131333_c0_seq4, MiLcomp143650_c0_seq2, MiLcomp143650_c0_seq8, MiLcomp134925_c0_seq3, MiLcomp113957_c0_seq1, MiLcomp101664_c0_seq1, MiLcomp137487_c0_seq1

Members (11): MiLcomp101664_c0_seq1, MiLcomp113957_c0_seq1, MiLcomp131333_c0_seq4, MiLcomp131333_c0_seq5, MiLcomp134925_c0_seq1, MiLcomp134925_c0_seq3, MiLcomp137487_c0_seq1, MiLcomp142654_c0_seq2, MiLcomp143650_c0_seq2, MiLcomp143650_c0_seq8, MiLcomp3729_c0_seq1

Pathway: Crocetin biosynthesis
Plant Reactome R-OMI-1119404

Parent pathway: Secondary metabolism